Betaine biosynthesis via choline pathway in Enterovibrio coralii

Class: Amine and polyamine biosynthesis. Proteins placed by automatic annotation (unreviewed entries).

Sub-pathway: betaine from betaine aldehyde
Step 1 of 1: betaine-aldehyde dehydrogenase (EC 1.2.1.8); choline dehydrogenase (EC 1.1.99.1). Genes: betA (ATN88_06920, A0A135ID30)
  betaine aldehyde + NAD(+) + H2O = glycine betaine + NADH + 2 H(+) [RHEA:15305]
  choline + A = betaine aldehyde + AH2 [RHEA:17433]

Not placed at a step:
Other members. Genes: betI (ATN88_06930, A0A135ID40)
